Protein biosynthesis > organelle machinery > plastidial ribosome > large ribosomal subunit proteome > component psPSRP5
Schrenkiella parvula, MapMan bin assignment (PLAZA 5.0)

Identifier: 17.7.2.1.32
Parent bin: Protein biosynthesis > organelle machinery > plastidial ribosome > large ribosomal subunit proteome

Genes assigned to this bin (1):
- Sp5g05680
